One subsystem of ecModel_batch (Yeast-Species-GEMs, ec_Tetrapisispora_blattae_GEM), a genome-scale metabolic model of Henningerozyma blattae: 45 reactions and 6 genes.

1. peroxisomal acyl-CoA thioesterase, EC 3.1.2.2
   decanoyl-CoA + H2O -> CoA + decanoate + H+  (peroxisome)
   Genes: TES1

2. peroxisomal acyl-CoA thioesterase, EC 3.1.2.2
   H2O + lauroyl-CoA -> CoA + H+ + laurate  (peroxisome)
   Genes: TES1

3. peroxisomal acyl-CoA thioesterase, EC 3.1.2.2
   H2O + palmitoyl-CoA -> CoA + H+ + palmitate  (peroxisome)
   Genes: TES1

4. peroxisomal acyl-CoA thioesterase, EC 3.1.2.2
   H2O + myristoyl-CoA -> CoA + H+ + myristate  (peroxisome)
   Genes: TES1

5. peroxisomal acyl-CoA thioesterase, EC 3.1.2.2
   H2O + stearoyl-CoA -> CoA + H+ + stearate  (peroxisome)
   Genes: TES1

6. peroxisomal acyl-CoA thioesterase, EC 3.1.2.2
   H2O + octanoyl-CoA -> CoA + H+ + octanoate  (peroxisome)
   Genes: TES1

7. enoyl-ACP reductase (butanoyl-ACP), EC 1.3.1.104
   H+ + NADPH + trans-but-2-enoyl-ACP -> NADP(+) + butanoyl-ACP  (mitochondrion)
   Genes: ETR1

8. enoyl-ACP reductase (hexanoyl-ACP), EC 1.3.1.104
   H+ + NADPH + trans-hex-2-enoyl-ACP -> NADP(+) + hexanoyl-ACP  (mitochondrion)
   Genes: ETR1

9. enoyl-ACP reductase (octanoyl-ACP), EC 1.3.1.104
   H+ + NADPH + trans-oct-2-enoyl-ACP -> NADP(+) + octanoyl-ACP  (mitochondrion)
   Genes: ETR1

10. peroxisomal acyl-CoA thioesterase (4:0), EC 3.1.2.2
   H2O + butanoyl-CoA -> CoA + H+ + butyrate  (peroxisome)
   Genes: TES1

11. peroxisomal acyl-CoA thioesterase (6:0), EC 3.1.2.2
   H2O + hexanoyl-CoA -> CoA + H+ + hexanoate  (peroxisome)
   Genes: TES1

12. peroxisomal acyl-CoA thioesterase (16:1), EC 3.1.2.2
   H2O + palmitoleoyl-CoA(4-) -> CoA + H+ + palmitoleate  (peroxisome)
   Genes: TES1

13. peroxisomal acyl-CoA thioesterase (18:1), EC 3.1.2.2
   H2O + oleoyl-CoA -> CoA + H+ + oleate  (peroxisome)
   Genes: TES1

14. trans-2-enoyl-CoA reductase (n-C14:0CoA), EC 1.3.1.93
   H+ + NADPH + trans-tetradec-2-enoyl-CoA -> myristoyl-CoA + NADP(+)  (endoplasmic reticulum membrane)
   Genes: TSC13

15. trans-2-enoyl-CoA reductase (n-C16:0CoA), EC 1.3.1.93
   H+ + NADPH + trans-hexadec-2-enoyl-CoA -> palmitoyl-CoA + NADP(+)  (endoplasmic reticulum membrane)
   Genes: TSC13

16. elongase II (3-oxooctadecanoyl-CoA) (No1)
   malonyl-CoA [endoplasmic reticulum membrane] + H+ [endoplasmic reticulum membrane] + palmitoyl-CoA [endoplasmic reticulum membrane] + 3.8052e-05 prot_I2H9R8 [cytoplasm] -> CO2 [endoplasmic reticulum membrane] + CoA [endoplasmic reticulum membrane] + 3-oxooctadecanoyl-CoA [endoplasmic reticulum membrane]
   Genes: ELO2

17. trans-2-enoyl-CoA reductase (n-C18:0CoA), EC 1.3.1.93
   H+ + NADPH + trans-octadec-2-enoyl-CoA -> stearoyl-CoA + NADP(+)  (endoplasmic reticulum membrane)
   Genes: TSC13

18. elongase II or III (3-oxoicosanoyl-CoA) (arm)
   malonyl-CoA + H+ + stearoyl-CoA -> pmet_r_2157  (endoplasmic reticulum membrane)
   Genes: ELO2 or ELO3

19. elongase II or III (3-oxoicosanoyl-CoA) (No1)
   3.8052e-05 prot_I2H9R8 [cytoplasm] + pmet_r_2157 [endoplasmic reticulum membrane] -> CO2 [endoplasmic reticulum membrane] + CoA [endoplasmic reticulum membrane] + 3-oxoicosanoyl-CoA [endoplasmic reticulum membrane]
   Genes: ELO2

20. elongase II or III (3-oxoicosanoyl-CoA) (No2)
   pmet_r_2157 [endoplasmic reticulum membrane] + 3.8052e-05 prot_I2H980 [cytoplasm] -> CO2 [endoplasmic reticulum membrane] + CoA [endoplasmic reticulum membrane] + 3-oxoicosanoyl-CoA [endoplasmic reticulum membrane]
   Genes: ELO3

21. trans-2-enoyl-CoA reductase (n-C20:0CoA), EC 1.3.1.93
   H+ + NADPH + trans-icos-2-enoyl-CoA -> icosanoyl-CoA + NADP(+)  (endoplasmic reticulum membrane)
   Genes: TSC13

22. elongase II or III (3-oxodocosanoyl-CoA) (arm)
   malonyl-CoA + H+ + icosanoyl-CoA -> pmet_r_2158  (endoplasmic reticulum membrane)
   Genes: ELO2 or ELO3

23. elongase II or III (3-oxodocosanoyl-CoA) (No1)
   3.8052e-05 prot_I2H9R8 [cytoplasm] + pmet_r_2158 [endoplasmic reticulum membrane] -> CO2 [endoplasmic reticulum membrane] + CoA [endoplasmic reticulum membrane] + 3-oxodocosanoyl-CoA [endoplasmic reticulum membrane]
   Genes: ELO2

24. elongase II or III (3-oxodocosanoyl-CoA) (No2)
   3.8052e-05 prot_I2H980 [cytoplasm] + pmet_r_2158 [endoplasmic reticulum membrane] -> CO2 [endoplasmic reticulum membrane] + CoA [endoplasmic reticulum membrane] + 3-oxodocosanoyl-CoA [endoplasmic reticulum membrane]
   Genes: ELO3

25. trans-2-enoyl-CoA reductase (n-C22:0CoA), EC 1.3.1.93
   H+ + NADPH + trans-docos-2-enoyl-CoA -> docosanoyl-CoA + NADP(+)  (endoplasmic reticulum membrane)
   Genes: TSC13

26. elongase II or III (3-oxotetracosanoyl-CoA) (arm)
   malonyl-CoA + H+ + docosanoyl-CoA -> pmet_r_2159  (endoplasmic reticulum membrane)
   Genes: ELO2 or ELO3

27. elongase II or III (3-oxotetracosanoyl-CoA) (No1)
   3.8052e-05 prot_I2H9R8 [cytoplasm] + pmet_r_2159 [endoplasmic reticulum membrane] -> CO2 [endoplasmic reticulum membrane] + CoA [endoplasmic reticulum membrane] + 3-oxotetracosanoyl-CoA [endoplasmic reticulum membrane]
   Genes: ELO2

28. elongase II or III (3-oxotetracosanoyl-CoA) (No2)
   3.8052e-05 prot_I2H980 [cytoplasm] + pmet_r_2159 [endoplasmic reticulum membrane] -> CO2 [endoplasmic reticulum membrane] + CoA [endoplasmic reticulum membrane] + 3-oxotetracosanoyl-CoA [endoplasmic reticulum membrane]
   Genes: ELO3

29. trans-2-enoyl-CoA reductase (n-C24:0CoA), EC 1.3.1.93
   H+ + NADPH + trans-tetracos-2-enoyl-CoA -> tetracosanoyl-CoA + NADP(+)  (endoplasmic reticulum membrane)
   Genes: TSC13

30. elongase III (3-oxohexacosanoyl-CoA) (No1)
   malonyl-CoA [endoplasmic reticulum membrane] + H+ [endoplasmic reticulum membrane] + tetracosanoyl-CoA [endoplasmic reticulum membrane] + 3.8052e-05 prot_I2H980 [cytoplasm] -> CO2 [endoplasmic reticulum membrane] + CoA [endoplasmic reticulum membrane] + 3-oxohexacosanoyl-CoA [endoplasmic reticulum membrane]
   Genes: ELO3

31. trans-2-enoyl-CoA reductase (n-C26:0CoA), EC 1.3.1.93
   H+ + NADPH + trans-hexacos-2-enoyl-CoA -> NADP(+) + hexacosanoyl-CoA  (endoplasmic reticulum membrane)
   Genes: TSC13

32. B-hydroxyacyl-CoA dehydratase (trans-tetradec-2-enoyl-CoA) (No1)
   (S)-3-hydroxytetradecanoyl-CoA [endoplasmic reticulum membrane] + 1.382e-10 prot_I2H147 [cytoplasm] -> H2O [endoplasmic reticulum membrane] + trans-tetradec-2-enoyl-CoA [endoplasmic reticulum membrane]
   Genes: PHS1

33. B-hydroxyacyl-CoA dehydratase (trans-tetradec-2-enoyl-CoA) (reversible) (No1)
   H2O [endoplasmic reticulum membrane] + trans-tetradec-2-enoyl-CoA [endoplasmic reticulum membrane] + 1.382e-10 prot_I2H147 [cytoplasm] -> (S)-3-hydroxytetradecanoyl-CoA [endoplasmic reticulum membrane]
   Genes: PHS1

34. B-hydroxyacyl-CoA dehydratase (trans-hexadec-2-enoyl-CoA) (No1)
   (S)-3-hydroxypalmitoyl-CoA [endoplasmic reticulum membrane] + 1.382e-10 prot_I2H147 [cytoplasm] -> H2O [endoplasmic reticulum membrane] + trans-hexadec-2-enoyl-CoA [endoplasmic reticulum membrane]
   Genes: PHS1

35. B-hydroxyacyl-CoA dehydratase (trans-hexadec-2-enoyl-CoA) (reversible) (No1)
   H2O [endoplasmic reticulum membrane] + trans-hexadec-2-enoyl-CoA [endoplasmic reticulum membrane] + 1.382e-10 prot_I2H147 [cytoplasm] -> (S)-3-hydroxypalmitoyl-CoA [endoplasmic reticulum membrane]
   Genes: PHS1

36. B-hydroxyacyl-CoA dehydratase (trans-octadec-2-enoyl-CoA) (No1)
   3-hydroxyoctadecanoyl-CoA [endoplasmic reticulum membrane] + 1.382e-10 prot_I2H147 [cytoplasm] -> H2O [endoplasmic reticulum membrane] + trans-octadec-2-enoyl-CoA [endoplasmic reticulum membrane]
   Genes: PHS1

37. B-hydroxyacyl-CoA dehydratase (trans-octadec-2-enoyl-CoA) (reversible) (No1)
   H2O [endoplasmic reticulum membrane] + trans-octadec-2-enoyl-CoA [endoplasmic reticulum membrane] + 1.382e-10 prot_I2H147 [cytoplasm] -> 3-hydroxyoctadecanoyl-CoA [endoplasmic reticulum membrane]
   Genes: PHS1

38. B-hydroxyacyl-CoA dehydratase (trans-icos-2-enoyl-CoA) (No1)
   3-hydroxyicosanoyl-CoA [endoplasmic reticulum membrane] + 1.382e-10 prot_I2H147 [cytoplasm] -> H2O [endoplasmic reticulum membrane] + trans-icos-2-enoyl-CoA [endoplasmic reticulum membrane]
   Genes: PHS1

39. B-hydroxyacyl-CoA dehydratase (trans-icos-2-enoyl-CoA) (reversible) (No1)
   H2O [endoplasmic reticulum membrane] + trans-icos-2-enoyl-CoA [endoplasmic reticulum membrane] + 1.382e-10 prot_I2H147 [cytoplasm] -> 3-hydroxyicosanoyl-CoA [endoplasmic reticulum membrane]
   Genes: PHS1

40. B-hydroxyacyl-CoA dehydratase (trans-docos-2-enoyl-CoA) (No1)
   3-hydroxydocosanoyl-CoA [endoplasmic reticulum membrane] + 1.382e-10 prot_I2H147 [cytoplasm] -> H2O [endoplasmic reticulum membrane] + trans-docos-2-enoyl-CoA [endoplasmic reticulum membrane]
   Genes: PHS1

41. B-hydroxyacyl-CoA dehydratase (trans-docos-2-enoyl-CoA) (reversible) (No1)
   H2O [endoplasmic reticulum membrane] + trans-docos-2-enoyl-CoA [endoplasmic reticulum membrane] + 1.382e-10 prot_I2H147 [cytoplasm] -> 3-hydroxydocosanoyl-CoA [endoplasmic reticulum membrane]
   Genes: PHS1

42. B-hydroxyacyl-CoA dehydratase (trans-tetracos-2-enoyl-CoA) (No1)
   3-hydroxytetracosanoyl-CoA [endoplasmic reticulum membrane] + 1.382e-10 prot_I2H147 [cytoplasm] -> H2O [endoplasmic reticulum membrane] + trans-tetracos-2-enoyl-CoA [endoplasmic reticulum membrane]
   Genes: PHS1

43. B-hydroxyacyl-CoA dehydratase (trans-tetracos-2-enoyl-CoA) (reversible) (No1)
   H2O [endoplasmic reticulum membrane] + trans-tetracos-2-enoyl-CoA [endoplasmic reticulum membrane] + 1.382e-10 prot_I2H147 [cytoplasm] -> 3-hydroxytetracosanoyl-CoA [endoplasmic reticulum membrane]
   Genes: PHS1

44. B-hydroxyacyl-CoA dehydratase (trans-hexacos-2-enoyl-CoA) (No1)
   (S)-3-hydroxyhexacosanoyl-CoA [endoplasmic reticulum membrane] + 1.382e-10 prot_I2H147 [cytoplasm] -> H2O [endoplasmic reticulum membrane] + trans-hexacos-2-enoyl-CoA [endoplasmic reticulum membrane]
   Genes: PHS1

45. B-hydroxyacyl-CoA dehydratase (trans-hexacos-2-enoyl-CoA) (reversible) (No1)
   H2O [endoplasmic reticulum membrane] + trans-hexacos-2-enoyl-CoA [endoplasmic reticulum membrane] + 1.382e-10 prot_I2H147 [cytoplasm] -> (S)-3-hydroxyhexacosanoyl-CoA [endoplasmic reticulum membrane]
   Genes: PHS1

Genes: TES1, ETR1, TSC13, ELO2, ELO3, PHS1

Subsystem: Fatty acid elongation